L-leucine biosynthesis in Streptococcus rubneri

Class: Amino-acid biosynthesis. Proteins placed by automatic annotation (unreviewed entries).

Sub-pathway: L-leucine from 3-methyl-2-oxobutanoate
Step 1 of 4: 2-isopropylmalate synthase (EC 2.3.3.13). Genes: leuA (E5S68_02320, A0A4Z1DTL7)
  3-methyl-2-oxobutanoate + acetyl-CoA + H2O = (2S)-2-isopropylmalate + CoA + H(+) [RHEA:21524]
Step 2 of 4: 3-isopropylmalate dehydratase (EC 4.2.1.33). Genes: leuD (E5S68_02340, A0A4Z1DUF0), leuC (E5S68_02335, A0A4Z1DY50)
  (2R,3S)-3-isopropylmalate = (2S)-2-isopropylmalate [RHEA:32287]
Step 3 of 4: 3-isopropylmalate dehydrogenase (EC 1.1.1.85). Genes: leuB (E5S68_02325, A0A4Z1DT76)
  (2R,3S)-3-isopropylmalate + NAD(+) = 4-methyl-2-oxopentanoate + CO2 + NADH [RHEA:32271]
Step 4 of 4: branched-chain-amino-acid transaminase (EC 2.6.1.42). Genes: E5S68_02405 (A0A4Z1DUV2)
  L-valine + 2-oxoglutarate = 3-methyl-2-oxobutanoate + L-glutamate [RHEA:24813]
  L-leucine + 2-oxoglutarate = 4-methyl-2-oxopentanoate + L-glutamate [RHEA:18321]
  L-isoleucine + 2-oxoglutarate = (S)-3-methyl-2-oxopentanoate + L-glutamate [RHEA:24801]
